One subsystem of EMBL GEMs Methyloceanibacter stevinii R 67176, a genome-scale metabolic model of Methyloceanibacter stevinii R 67176: 16 reactions and 14 genes.
The model file names no subsystems; reactions are grouped by the subsystem or pathway that their identifiers have in BiGG, VMH, KEGG or MetaCyc, so a group may be only a fragment of its pathway.

1. Homoserine O trans acetylase, EC 2.3.1.31
   Acetyl-CoA + L-Homoserine <-> Coenzyme A + O Acetyl L homoserine  (cytosol)
   Genes: WP_069444669.1 or WP_069445550.1 or WP_083241387.1 or (WP_069445550.1 and WP_083241630.1)

2. O acetylhomoserine  thiol  lyase, EC 2.5.1.49
   Hydrogen sulfide + O Acetyl L homoserine -> Acetate + H+ + L-Homocysteine  (cytosol)
   Genes: WP_069444669.1

3. Adenosylhomocysteinase, EC 3.3.1.1
   S-Adenosyl-L-homocysteine + H2O <-> Adenosine + L-Homocysteine  (cytosol)
   Genes: WP_069443816.1

4. Homocysteine S-methyltransferase, EC 2.1.1.10
   S-Adenosyl-L-methionine + L-Homocysteine -> S-Adenosyl-L-homocysteine + H+ + L-Methionine  (cytosol)
   Genes: WP_069443229.1

5. Cytosine 5 methyltransferase, EC 2.1.1.37
   S-Adenosyl-L-methionine + Cytosine <-> S-Adenosyl-L-homocysteine + H+ + 5-Methylcytosine  (cytosol)

6. Methionine adenosyltransferase, EC 2.5.1.6
   ATP + H2O + L-Methionine -> S-Adenosyl-L-methionine + Phosphate + Diphosphate  (cytosol)
   Genes: WP_069443777.1

7. Methionine oxidation (spontaneous)
   Hydrogen peroxide + L-Methionine -> H2O + L-Methionine Sulfoxide  (cytosol)
   Genes: none (spontaneous)

8. L-methionine-S-oxide reductase, EC 1.8.4.14
   L-Methionine Sulfoxide + Reduced thioredoxin -> H2O + L-Methionine + Oxidized thioredoxin  (cytosol)
   Genes: (WP_045364278.1 and WP_069443895.1) or (WP_069443895.1 and WP_083241345.1)

9. Methionine oxidation 2 (spontaneous)
   Hydrogen peroxide + L-Methionine -> H2O + L-methionine-R-sulfoxide  (cytosol)
   Genes: none (spontaneous)

10. L-methionine-R-sulfoxide reductase, EC 1.8.4.14
   L-methionine-R-sulfoxide + Reduced thioredoxin -> H2O + L-Methionine + Oxidized thioredoxin  (cytosol)
   Genes: WP_069443398.1 or (WP_045364278.1 and WP_069443398.1) or (WP_069443398.1 and WP_083241345.1)

11. Methionine synthase, EC 2.1.1.13
   5-Methyltetrahydrofolate + L-Homocysteine -> H+ + L-Methionine + 5,6,7,8-Tetrahydrofolate  (cytosol)
   Genes: WP_083241538.1

12. METS, EC 2.1.1.13
   5-Methyltetrahydrofolate + L-Homocysteine -> L-Methionine + 5,6,7,8-Tetrahydrofolate  (cytosol)
   Genes: WP_083241538.1

13. Homoserine O-succinyltransferase, EC 2.3.1.46
   L-Homoserine + Succinyl-CoA -> Coenzyme A + O-Succinyl-L-homoserine  (cytosol)

14. O-succinylhomoserine lyase (L-cysteine), EC 2.5.1.48
   L-Cysteine + O-Succinyl-L-homoserine -> L-Cystathionine + H+ + Succinate  (cytosol)
   Genes: WP_069444669.1 or WP_083241385.1

15. Cystathionine b-lyase, EC 4.4.1.8
   L-Cystathionine + H2O -> L-Homocysteine + Ammonium + Pyruvate  (cytosol)
   Genes: WP_069444669.1 or WP_069444690.1

16. O-succinylhomoserine lyase (H2S), EC 2.5.1.48
   Hydrogen sulfide + O-Succinyl-L-homoserine -> H+ + L-Homocysteine + Succinate  (cytosol)
   Genes: WP_069444669.1

Subsystem: Methionine Metabolism